# Inositol phosphate metabolism - Vollenhovia emeryi
KEGG pathway vem00562
Organism: Vollenhovia emeryi (Eukaryotes > Animals > Insects > Hymenoptera)
Derived from the reference map by orthology, which does not show that the pathway is active here.
Class: Metabolism > Carbohydrate metabolism

Inositol phosphate metabolism, PI=> PIP2 => Ins(1,4,5)P3 => Ins(1,3,4,5)P4 (module M00130, complete in this genome)
1. 1-Phosphatidyl-D-myo-inositol => 1-Phosphatidyl-1D-myo-inositol 4-phosphate. ATP + 1-Phosphatidyl-D-myo-inositol <=> ADP + 1-Phosphatidyl-1D-myo-inositol 4-phosphate (R03361, EC 2.7.1.67). Catalysed by phosphatidylinositol 4-kinase A: Pi4KIIIalpha (105563677); phosphatidylinositol 4-kinase type 2: Pi4KIIalpha (105563881); phosphatidylinositol 4-kinase B: fwd (105561068).
2. 1-Phosphatidyl-1D-myo-inositol 4-phosphate => 1-Phosphatidyl-D-myo-inositol 4,5-bisphosphate. ATP + 1-Phosphatidyl-1D-myo-inositol 4-phosphate <=> ADP + 1-Phosphatidyl-D-myo-inositol 4,5-bisphosphate (R03469, EC 2.7.1.68). Catalysed by 1-phosphatidylinositol-4-phosphate 5-kinase: PIP5K59B (105565932).
3. 1-Phosphatidyl-D-myo-inositol 4,5-bisphosphate => D-myo-Inositol 1,4,5-trisphosphate. 1-Phosphatidyl-D-myo-inositol 4,5-bisphosphate + H2O <=> D-myo-Inositol 1,4,5-trisphosphate + 1,2-Diacyl-sn-glycerol (R03435, EC 3.1.4.11). Catalysed by phosphatidylinositol phospholipase C, gamma-1: sl (105560673); phosphatidylinositol phospholipase C, beta: Plc21C (105564252), 105565508, 105567543; phosphatidylinositol phospholipase C, epsilon: 105569386.
4. D-myo-Inositol 1,4,5-trisphosphate => 1D-myo-Inositol 1,3,4,5-tetrakisphosphate. ATP + D-myo-Inositol 1,4,5-trisphosphate <=> ADP + 1D-myo-Inositol 1,3,4,5-tetrakisphosphate (R03433, EC 2.7.1.127). Catalysed by 1D-myo-inositol-triphosphate 3-kinase: IP3K1 (105561359).

Inositol phosphate metabolism, Ins(1,3,4)P3 => phytate (module M00132, complete in this genome)
1. 1D-myo-Inositol 1,3,4-trisphosphate => 1D-myo-Inositol 1,3,4,6-tetrakisphosphate. ATP + 1D-myo-Inositol 1,3,4-trisphosphate <=> ADP + 1D-myo-Inositol 1,3,4,6-tetrakisphosphate (R03429, EC 2.7.1.159). Catalysed by inositol-1,3,4-trisphosphate 5/6-kinase / inositol-tetrakisphosphate 1-kinase: 105569711.
2. 1D-myo-Inositol 1,3,4,6-tetrakisphosphate => 1D-myo-Inositol 1,3,4,5,6-pentakisphosphate. ATP + 1D-myo-Inositol 1,3,4,6-tetrakisphosphate <=> ADP + 1D-myo-Inositol 1,3,4,5,6-pentakisphosphate (R03478, EC 2.7.1.140). Catalysed by inositol-polyphosphate multikinase: 105570074.
3. 1D-myo-Inositol 1,3,4,5,6-pentakisphosphate => Phytic acid. Phytic acid + ADP <=> 1D-myo-Inositol 1,3,4,5,6-pentakisphosphate + ATP (R05202, EC 2.7.1.158). Catalysed by inositol-pentakisphosphate 2-kinase: Ipk1 (105566452).

Inositol phosphate metabolism, Ins(1,3,4,5)P4 => Ins(1,3,4)P3 => myo-inositol (module M00131, partly present)
1. 1D-myo-Inositol 1,3,4,5-tetrakisphosphate => 1D-myo-Inositol 1,3,4-trisphosphate. 1D-myo-Inositol 1,3,4,5-tetrakisphosphate + H2O <=> 1D-myo-Inositol 1,3,4-trisphosphate + Orthophosphate (R03430, EC 3.1.3.56). Catalysed by inositol polyphosphate 5-phosphatase INPP5A: 5PtaseI (105568062); inositol polyphosphate 5-phosphatase INPP5J/K: 105559695.
2. 1D-myo-Inositol 1,3,4-trisphosphate => D-myo-Inositol 3,4-bisphosphate. 1D-myo-Inositol 1,3,4-trisphosphate + H2O <=> D-myo-Inositol 3,4-bisphosphate + Orthophosphate (R03427, EC 3.1.3.57). Catalysed by inositol polyphosphate 1-phosphatase: Ipp (105565095).
3. D-myo-Inositol 3,4-bisphosphate => 1D-myo-Inositol 3-phosphate. Reaction R04372. No gene is listed for this step.
4. 1D-myo-Inositol 3-phosphate => myo-Inositol. Reaction R01187. No gene is listed for this step.

Further reactions
  1-Phosphatidyl-D-myo-inositol => Inositol 1-phosphate. 1-Phosphatidyl-D-myo-inositol + H2O <=> Inositol 1-phosphate + 1,2-Diacyl-sn-glycerol (R03332, EC 3.1.4.11). Catalysed by phosphatidylinositol phospholipase C, gamma-1: sl; phosphatidylinositol phospholipase C, beta: Plc21C, 105565508, 105567543; phosphatidylinositol phospholipase C, epsilon: 105569386.
  myo-Inositol <=> 2,4,6/3,5-Pentahydroxycyclohexanone. myo-Inositol + NAD+ <=> 2,4,6/3,5-Pentahydroxycyclohexanone + NADH + H+ (R01183, EC 1.1.1.18). Catalysed by myo-inositol 2-dehydrogenase / D-chiro-inositol 1-dehydrogenase: 105562651.
  3-Oxopropanoate => Acetyl-CoA. 3-Oxopropanoate + CoA + NAD+ <=> Acetyl-CoA + CO2 + NADH + H+ (R00705, EC 1.2.1.18, 1.2.1.27). Catalysed by malonate-semialdehyde dehydrogenase (acetylating) / methylmalonate-semialdehyde dehydrogenase: 105565013.
  3-Oxopropanoate => Acetyl-CoA. 3-Oxopropanoate + CoA + NADP+ <=> Acetyl-CoA + CO2 + NADPH + H+ (R00706, EC 1.2.1.18). Catalysed by malonate-semialdehyde dehydrogenase (acetylating) / methylmalonate-semialdehyde dehydrogenase: 105565013.
  Glycerone phosphate => D-Glyceraldehyde 3-phosphate. D-Glyceraldehyde 3-phosphate <=> Glycerone phosphate (R01015, EC 5.3.1.1). Catalysed by triosephosphate isomerase (TIM): Tpi (105561774).
  myo-Inositol => D-Glucuronate. myo-Inositol + Oxygen <=> D-Glucuronate + H2O (R01184, EC 1.13.99.1). Catalysed by inositol oxygenase: Miox (105568753).
  myo-Inositol => 1-Phosphatidyl-D-myo-inositol. CDP-diacylglycerol + myo-Inositol <=> CMP + 1-Phosphatidyl-D-myo-inositol (R01802, EC 2.7.8.11). Catalysed by CDP-diacylglycerol--inositol 3-phosphatidyltransferase: Pis (105561676).
  1-Phosphatidyl-D-myo-inositol => 1-Phosphatidyl-1D-myo-inositol 3-phosphate. ATP + 1-Phosphatidyl-D-myo-inositol <=> ADP + 1-Phosphatidyl-1D-myo-inositol 3-phosphate (R03362, EC 2.7.1.137, 2.7.1.154). Catalysed by phosphatidylinositol 3-kinase: Pi3K59F (105562848); phosphatidylinositol-4-phosphate 3-kinase: Pi3K68D (105561766).
  1-Phosphatidyl-1D-myo-inositol 3-phosphate => 1-Phosphatidyl-D-myo-inositol. 1-Phosphatidyl-1D-myo-inositol 3-phosphate + H2O <=> 1-Phosphatidyl-D-myo-inositol + Orthophosphate (R03363, EC 3.1.3.67). Catalysed by phosphatidylinositol-3,4,5-trisphosphate 3-phosphatase and dual-specificity protein phosphatase PTEN: Pten (105558562).
  Phosphatidylinositol-3,4,5-trisphosphate => 1-Phosphatidyl-D-myo-inositol 4,5-bisphosphate. Phosphatidylinositol-3,4,5-trisphosphate + H2O <=> 1-Phosphatidyl-D-myo-inositol 4,5-bisphosphate + Orthophosphate (R04513, EC 3.1.3.67). Catalysed by phosphatidylinositol-3,4,5-trisphosphate 3-phosphatase and dual-specificity protein phosphatase PTEN: Pten.
  1-Phosphatidyl-D-myo-inositol 4,5-bisphosphate => 1-Phosphatidyl-1D-myo-inositol 4-phosphate. 1-Phosphatidyl-D-myo-inositol 4,5-bisphosphate + H2O <=> 1-Phosphatidyl-1D-myo-inositol 4-phosphate + Orthophosphate (R04404, EC 3.1.3.36). Catalysed by inositol polyphosphate 5-phosphatase INPP5B/F: Ocrl (105567208); inositol polyphosphate 5-phosphatase INPP5E: INPP5E (105565624); synaptojanin: Synj (105563814).
  1-Phosphatidyl-1D-myo-inositol 4-phosphate => 1-Phosphatidyl-1D-myo-inositol 3,4-bisphosphate. ATP + 1-Phosphatidyl-1D-myo-inositol 4-phosphate <=> ADP + 1-Phosphatidyl-1D-myo-inositol 3,4-bisphosphate (R05795, EC 2.7.1.154). Catalysed by phosphatidylinositol-4-phosphate 3-kinase: Pi3K68D.
  1-Phosphatidyl-1D-myo-inositol 3-phosphate => 1-Phosphatidyl-1D-myo-inositol 3,5-bisphosphate. ATP + 1-Phosphatidyl-1D-myo-inositol 3-phosphate <=> ADP + 1-Phosphatidyl-1D-myo-inositol 3,5-bisphosphate (R05802, EC 2.7.1.150). Catalysed by 1-phosphatidylinositol-3-phosphate 5-kinase: fab1 (105559606).
  1-Phosphatidyl-1D-myo-inositol 3,5-bisphosphate => 1-Phosphatidyl-1D-myo-inositol 5-phosphate. 1-Phosphatidyl-1D-myo-inositol 3,5-bisphosphate + H2O <=> 1-Phosphatidyl-1D-myo-inositol 5-phosphate + Orthophosphate (R10928, EC 3.1.3.95). Catalysed by myotubularin-related protein 1/2: mtm (105562487); myotubularin-related protein 3/4: 105557064; myotubularin-related protein 6/7/8: Mtmr6 (105563981); myotubularin-related protein 14: EDTP (105562406).
  1-Phosphatidyl-1D-myo-inositol 5-phosphate => 1-Phosphatidyl-D-myo-inositol 4,5-bisphosphate. ATP + 1-Phosphatidyl-1D-myo-inositol 5-phosphate <=> ADP + 1-Phosphatidyl-D-myo-inositol 4,5-bisphosphate (R05803, EC 2.7.1.149). Catalysed by 1-phosphatidylinositol-5-phosphate 4-kinase: PIP4K (105566793).
  1-Phosphatidyl-D-myo-inositol 4,5-bisphosphate => Phosphatidylinositol-3,4,5-trisphosphate. ATP + 1-Phosphatidyl-D-myo-inositol 4,5-bisphosphate <=> ADP + Phosphatidylinositol-3,4,5-trisphosphate (R04545, EC 2.7.1.153). Catalysed by phosphatidylinositol-4,5-bisphosphate 3-kinase catalytic subunit alpha/beta/delta: Pi3K92E (105567336).
  Phosphatidylinositol-3,4,5-trisphosphate => 1-Phosphatidyl-1D-myo-inositol 3,4-bisphosphate. Phosphatidylinositol-3,4,5-trisphosphate + H2O <=> 1-Phosphatidyl-1D-myo-inositol 3,4-bisphosphate + Orthophosphate (R09827, EC 3.1.3.36). Catalysed by inositol polyphosphate 5-phosphatase INPP5B/F: Ocrl; inositol polyphosphate 5-phosphatase INPP5E: INPP5E; synaptojanin: Synj.
  1-Phosphatidyl-1D-myo-inositol 3,5-bisphosphate => 1-Phosphatidyl-1D-myo-inositol 3-phosphate. 1-Phosphatidyl-1D-myo-inositol 3,5-bisphosphate + H2O <=> 1-Phosphatidyl-1D-myo-inositol 3-phosphate + Orthophosphate (R12124, EC 3.1.3.-). Catalysed by phosphatidylinositol 3,5-bisphosphate 5-phosphatase: FIG4 (105567857).
  1-Phosphatidyl-1D-myo-inositol 4-phosphate => 1-Phosphatidyl-D-myo-inositol. 1-Phosphatidyl-1D-myo-inositol 4-phosphate + H2O <=> 1-Phosphatidyl-D-myo-inositol + Orthophosphate (R11680, EC 3.1.3.-). Catalysed by phosphatidylinositol 4-phosphatase: Sac1 (105560819); phosphatidylinositol 4-phosphatase: sp3 (105568075).
  D-myo-Inositol 1,4,5-trisphosphate => 1D-myo-Inositol 1,4-bisphosphate. D-myo-Inositol 1,4,5-trisphosphate + H2O <=> 1D-myo-Inositol 1,4-bisphosphate + Orthophosphate (R03394, EC 3.1.3.56). Catalysed by inositol polyphosphate 5-phosphatase INPP5A: 5PtaseI; inositol polyphosphate 5-phosphatase INPP5J/K: 105559695.
  1D-myo-Inositol 1,4-bisphosphate => myo-Inositol 4-phosphate. 1D-myo-Inositol 1,4-bisphosphate + H2O <=> myo-Inositol 4-phosphate + Orthophosphate (R03393, EC 3.1.3.57). Catalysed by inositol polyphosphate 1-phosphatase: Ipp.
  D-myo-Inositol 1,4,5-trisphosphate => 1D-myo-Inositol 1,4,5,6-tetrakisphosphate. ATP + D-myo-Inositol 1,4,5-trisphosphate <=> ADP + 1D-myo-Inositol 1,4,5,6-tetrakisphosphate (R05800, EC 2.7.1.151). Catalysed by inositol-polyphosphate multikinase: 105570074.
  1D-myo-Inositol 1,4,5,6-tetrakisphosphate => 1D-myo-Inositol 1,3,4,5,6-pentakisphosphate. ATP + 1D-myo-Inositol 1,4,5,6-tetrakisphosphate <=> ADP + 1D-myo-Inositol 1,3,4,5,6-pentakisphosphate (R05801, EC 2.7.1.151). Catalysed by inositol-polyphosphate multikinase: 105570074.
  1D-myo-Inositol 1,3,4,5-tetrakisphosphate => D-myo-Inositol 1,4,5-trisphosphate. 1D-myo-Inositol 1,3,4,5-tetrakisphosphate + H2O <=> D-myo-Inositol 1,4,5-trisphosphate + Orthophosphate (R03434, EC 3.1.3.62). Catalysed by multiple inositol-polyphosphate phosphatase / 2,3-bisphosphoglycerate 3-phosphatase: 105556286, 105562094, Mipp1 (105565679).
  1D-myo-Inositol 1,3,4-trisphosphate => 1D-myo-Inositol 1,3,4,5-tetrakisphosphate. ATP + 1D-myo-Inositol 1,3,4-trisphosphate <=> ADP + 1D-myo-Inositol 1,3,4,5-tetrakisphosphate (R03428, EC 2.7.1.159). Catalysed by inositol-1,3,4-trisphosphate 5/6-kinase / inositol-tetrakisphosphate 1-kinase: 105569711.
  Phytic acid => 1-Diphosinositol pentakisphosphate. ATP + Phytic acid <=> ADP + 1-Diphosinositol pentakisphosphate (R05799, EC 2.7.4.24). Catalysed by inositol-hexakisphosphate/diphosphoinositol-pentakisphosphate 1-kinase: l(1)G0196 (105563237).
  5-PP-InsP5 => 1D-myo-Inositol 1,5-bis(diphosphate) 2,3,4,6-tetrakisphosphate. ATP + 5-PP-InsP5 <=> ADP + 1D-myo-Inositol 1,5-bis(diphosphate) 2,3,4,6-tetrakisphosphate (R08964, EC 2.7.4.24). Catalysed by inositol-hexakisphosphate/diphosphoinositol-pentakisphosphate 1-kinase: l(1)G0196.
  1D-myo-Inositol 3,4,5,6-tetrakisphosphate <=> 1D-myo-Inositol 1,3,4,5,6-pentakisphosphate. ATP + 1D-myo-Inositol 3,4,5,6-tetrakisphosphate <=> ADP + 1D-myo-Inositol 1,3,4,5,6-pentakisphosphate (R03479, EC 2.7.1.134). Catalysed by inositol-1,3,4-trisphosphate 5/6-kinase / inositol-tetrakisphosphate 1-kinase: 105569711.
  D-Glucose 6-phosphate <=> 1D-myo-Inositol 3-phosphate (R07324, EC 5.5.1.4). Catalysed by myo-inositol-1-phosphate synthase: Inos (105560108).
  1D-chiro-Inositol <=> 1-Keto-D-chiro-inositol. 1D-chiro-Inositol + NAD+ <=> 1-Keto-D-chiro-inositol + NADH + H+ (R09951, EC 1.1.1.369). Catalysed by myo-inositol 2-dehydrogenase / D-chiro-inositol 1-dehydrogenase: 105562651.

Modules complete in this genome
  Inositol phosphate metabolism, PI=> PIP2 => Ins(1,4,5)P3 => Ins(1,3,4,5)P4 (M00130)
  Inositol phosphate metabolism, Ins(1,3,4)P3 => phytate (M00132)
